Organism: Cicer arietinum
Source: PlantRegMap
Method: promoter scan with the factor's binding motif, no further support

Genes with the motif in their promoter (205):
LOC101488365, LOC101488629, LOC101488984, LOC101488991, LOC101489041, LOC101489131, LOC101489150, LOC101489287, LOC101489474, LOC101489622, LOC101489796, LOC101489803, LOC101489845, LOC101489922, LOC101489924, LOC101490057, LOC101490062, LOC101490143, LOC101490203, LOC101490378, LOC101490626, LOC101490767, LOC101491073, LOC101491233, LOC101491483,
LOC101491510, LOC101491580, LOC101491907, LOC101492565, LOC101492572, LOC101492582, LOC101492785, LOC101492787, LOC101493201, LOC101493248, LOC101493268, LOC101493281, LOC101493341, LOC101493425, LOC101493436, LOC101493637, LOC101493881, LOC101494124, LOC101494260, LOC101494399, LOC101494437, LOC101494701, LOC101495202, LOC101495236, LOC101495426,
LOC101495508, LOC101495590, LOC101495990, LOC101496021, LOC101496268, LOC101496288, LOC101496398, LOC101496440, LOC101496497, LOC101496502, LOC101496591, LOC101496765, LOC101496995, LOC101497025, LOC101497166, LOC101497416, LOC101497519, LOC101497762, LOC101497763, LOC101497770, LOC101497873, LOC101497875, LOC101498004, LOC101498319, LOC101498514,
LOC101498529, LOC101498730, LOC101498828, LOC101498985, LOC101499062, LOC101499131, LOC101499135, LOC101499171, LOC101499182, LOC101499183, LOC101499525, LOC101499784, LOC101499995, LOC101500008, LOC101500126, LOC101500178, LOC101500567, LOC101500576, LOC101500782, LOC101500847, LOC101501173, LOC101501248, LOC101501391, LOC101501815, LOC101501997,
LOC101502120, LOC101502408, LOC101502508, LOC101502509, LOC101502629, LOC101502643, LOC101502871, LOC101502981, LOC101503079, LOC101503229, LOC101503299, LOC101503661, LOC101503711, LOC101503754, LOC101503881, LOC101504112, LOC101504191, LOC101504305, LOC101504569, LOC101504601, LOC101504693, LOC101504815, LOC101505179, LOC101505218, LOC101505338,
LOC101505551, LOC101505573, LOC101505597, LOC101505723, LOC101505987, LOC101506039, LOC101506046, LOC101506169, LOC101506432, LOC101506569, LOC101506625, LOC101506931, LOC101506956, LOC101507029, LOC101507045, LOC101507653, LOC101507881, LOC101507933, LOC101507988, LOC101508052, LOC101508054, LOC101508153, LOC101508173, LOC101508261, LOC101508345,
LOC101508494, LOC101508606, LOC101508678, LOC101508727, LOC101508760, LOC101509049, LOC101509346, LOC101509529, LOC101509557, LOC101509751, LOC101510000, LOC101510052, LOC101510160, LOC101510269, LOC101510652, LOC101510943, LOC101511207, LOC101511498, LOC101511658, LOC101511774, LOC101511804, LOC101512087, LOC101512121, LOC101512208, LOC101512313,
LOC101512532, LOC101512597, LOC101512729, LOC101512769, LOC101512880, LOC101512960, LOC101513285, LOC101513333, LOC101513433, LOC101513624, LOC101513712, LOC101513907, LOC101513925, LOC101513946, LOC101514229, LOC101514291, LOC101514788, LOC101514882, LOC101514909, LOC101514976, LOC101515018, LOC101515375, LOC101515401, LOC101515646, LOC105851549,
LOC105851654, LOC105851884, LOC105852047, LOC105853031, UGT89D5

Regulon: LOC101507248 targets
Product: transcription factor MYB44-like
